A KEGG organism pathway
Organism: Nicotiana sylvestris (wood tobacco) (Eukaryotes > Plants > Eudicots > Nightshade family)
Projected from a reference pathway through KEGG orthologs, so not all of it need apply to this organism.

Reactions:
  Cinnamoyl-CoA => p-Coumaroyl-CoA. Cinnamoyl-CoA + [Reduced NADPH---hemoprotein reductase] + Oxygen <=> p-Coumaroyl-CoA + [Oxidized NADPH---hemoprotein reductase] + H2O (R08815, EC 1.14.14.91). Catalysed by trans-cinnamate 4-monooxygenase: 104217798, 104228366, 104244410.
  p-Coumaroyl-CoA => 4-Coumaroylshikimate. p-Coumaroyl-CoA + Shikimate <=> CoA + 4-Coumaroylshikimate (R02416, EC 2.3.1.133). Catalysed by shikimate O-hydroxycinnamoyltransferase: 104212932, 104232368, 104235054, 104237067, 104244757, 104246474.
  4-Coumaroylshikimate => 5-O-Caffeoylshikimic acid. 4-Coumaroylshikimate + [Reduced NADPH---hemoprotein reductase] + Oxygen <=> 5-O-Caffeoylshikimic acid + [Oxidized NADPH---hemoprotein reductase] + H2O (R06582, EC 1.14.14.96). Catalysed by 5-O-(4-coumaroyl)-D-quinate 3'-monooxygenase: 104216569, 104221515, 104228627, 104235549.
  5-O-Caffeoylshikimic acid => Caffeoyl-CoA. 5-O-Caffeoylshikimic acid + CoA <=> Caffeoyl-CoA + Shikimate (R07433, EC 2.3.1.133). Catalysed by shikimate O-hydroxycinnamoyltransferase: 104212932, 104232368, 104235054, 104237067, 104244757, 104246474.
  Caffeoyl-CoA => Feruloyl-CoA. S-Adenosyl-L-methionine + Caffeoyl-CoA <=> S-Adenosyl-L-homocysteine + Feruloyl-CoA (R01942, EC 2.1.1.104). Catalysed by caffeoyl-CoA O-methyltransferase: 104212732, 104216099, 104226583, 104229202, 104229437, 104232565, 104232566, 104234352.
  p-Coumaroyl-CoA => p-Coumaroyl quinic acid. p-Coumaroyl-CoA + Quinate <=> CoA + p-Coumaroyl quinic acid (R07432, EC 2.3.1.133). Catalysed by shikimate O-hydroxycinnamoyltransferase: 104212932, 104232368, 104235054, 104237067, 104244757, 104246474.
  p-Coumaroyl quinic acid => Chlorogenate. p-Coumaroyl quinic acid + [Reduced NADPH---hemoprotein reductase] + Oxygen <=> Chlorogenate + [Oxidized NADPH---hemoprotein reductase] + H2O (R04342, EC 1.14.14.96). Catalysed by 5-O-(4-coumaroyl)-D-quinate 3'-monooxygenase: 104216569, 104221515, 104228627, 104235549.
  Chlorogenate => Caffeoyl-CoA. Caffeoyl-CoA + Quinate <=> CoA + Chlorogenate (R01945, EC 2.3.1.133). Catalysed by shikimate O-hydroxycinnamoyltransferase: 104212932, 104232368, 104235054, 104237067, 104244757, 104246474.

Name of this pathway: Stilbenoid, diarylheptanoid and gingerol biosynthesis - Nicotiana sylvestris (wood tobacco)
KEGG pathway nsy00945
Class: Metabolism > Biosynthesis of other secondary metabolites

Stilbenoids are a group of phenolic compounds, biosynthetically interrelated through their common origin from a C6-C2-C6 intermediate, such as resveratol found in grapes. Stilbenoids can also exist as glycosides (e.g., piceid). Combretastatins are potentially useful stilbenoid natural products with known antitumor activity. Diarylheptanoid is a compound group having phenyl rings at 1,7 positions of n-heptane (C6-C7-C6), such as curcumin found in the ginger family. [6]-Gingerol is a major active component of ginger and has diverse pharmacologic effects.
